A KEGG organism pathway
Organism: Ursus arctos (brown bear) (Eukaryotes > Animals > Mammals > Carnivora)
Derived from the reference map by orthology, which does not show that the pathway is active here.

Interactions and regulation (reference wiring, genes placed by orthology)
Triiodothyronine indirectly inhibits PRKAA2 group (PRKAA2, PRKAA1, PRKAB2, PRKAB1, PRKAG2, PRKAG3, PRKAG1).
PRKAA2 group indirectly inhibits L-Noradrenaline.
L-Noradrenaline activates ADRB3.
ADRB3 activates GNAS/113258223 [GNAS].
GNAS/113258223 [GNAS] activates ADCY1 group (ADCY1, ADCY2, ADCY3, ADCY4, ADCY5, ADCY6, ADCY7, ADCY8, ADCY9, ADCY10, 113261044 [ADCY10]).
ADCY1 group activates 3',5'-Cyclic AMP.
3',5'-Cyclic AMP activates PRKACA/PRKACB.
PRKACA/PRKACB activates PLIN1, LIPE, CREB1 group (CREB1, CREB3L3, CREB3L4, CREB3, CREB3L2, CREB3L1, CREB5), KDM3A/KDM3B and MAP3K5 by phosphorylation.
MAP3K5 activates MAP2K3 by phosphorylation.
MAP2K3 activates MAPK11 group (MAPK11, MAPK12, MAPK14, MAPK13) by phosphorylation.
MAPK11 group activates PPARGC1A and ATF2 by phosphorylation.
PPARGC1A induces expression of UCP1.
ATF2 induces expression of PPARGC1A, FGF21, ZNF516 and UCP1.
ZNF516 binds KDM1A.
KDM3A/KDM3B binds SMARCA4 group (SMARCA4, SMARCA2, SMARCB1, SMARCC2, SMARCC1, SMARCD3, SMARCD1, SMARCD2, SMARCE1, ACTG1, ACTB, ACTL6A, ACTL6B, ARID1B, ARID1A, DPF1, DPF3) and PPARG.
KDM3A/KDM3B induces expression of UCP1.
SMARCA4 group binds PPARG.
CREB1 group induces expression of ZNF516 and UCP1.
PLIN1 acts indirectly on LIPE.
Anandamide activates CNR1.
CNR1 inhibits ADCY1 group.
2-Arachidonoylglycerol activates CNR1.
PRDM16 binds ZNF516 and KDM1A.
Nicotine indirectly inhibits PRKAA2 group.
Estradiol-17beta indirectly inhibits PRKAA2 group.
GCG indirectly inhibits PRKAA2 group.
BMP8A/BMP8B indirectly inhibits PRKAA2 group.
Fatty acid activates UCP1.
FGF21 activates FGFR1.
FGFR1 activates FRS2.
FRS2 activates GRB2.
GRB2 activates SOS1/SOS2.
SOS1/SOS2 activates HRAS group (HRAS, KRAS, NRAS, 113257418 [HRAS]).
HRAS group indirectly activates RPS6KA6 group (RPS6KA6, RPS6KA3, RPS6KA2, RPS6KA1).
RPS6KA6 group inhibits TSC1/TSC2 by phosphorylation.
TSC1/TSC2 inhibits RHEB.
RHEB activates RPTOR, MTOR and MLST8.
MTOR binds MLST8.
MTOR activates RPS6KB2/RPS6KB1 by phosphorylation.
RPS6KB2/RPS6KB1 activates RPS6 group (RPS6, 113245065 [RP-S6e], 113247514 [RP-S6e], 113267539 [RP-S6e]) by phosphorylation.
RPS6 group induces expression of UCP1 and FGF21.
RPTOR binds MTOR.
KLB binds FGFR1.
NPR1 activates 3',5'-Cyclic GMP.
3',5'-Cyclic GMP activates PRKG1/PRKG2.
PRKG1/PRKG2 activates PLIN1, LIPE and MAPK11 group by phosphorylation.
AKT1S1 inhibits RPTOR and MTOR.

Genes
SDHA (113260769): succinate dehydrogenase [ubiquinone] flavoprotein subunit, mitochondrial isoform X1 [K00234; EC 1.3.5.1]
SDHB (113270447): succinate dehydrogenase [ubiquinone] iron-sulfur subunit, mitochondrial [K00235; EC 1.3.5.1]
SDHC (113246688): succinate dehydrogenase cytochrome b560 subunit, mitochondrial [K00236]
113252198: cytochrome b-c1 complex subunit Rieske, mitochondrial [K00411; EC 7.1.1.8]
113247619: ubiquinol-cytochrome c reductase cytochrome c1 subunit [K00413]
113256842: cytochrome b-c1 complex subunit 1, mitochondrial isoform X1 [K00414]
113267549: cytochrome b-c1 complex subunit 2, mitochondrial [K00415]
113254727: ubiquinol-cytochrome c reductase subunit 6 [K00416]
113261786: ubiquinol-cytochrome c reductase subunit 6 [K00416]
113252908: ubiquinol-cytochrome c reductase subunit 7 [K00417]
113256552: ubiquinol-cytochrome c reductase subunit 7 [K00417]
113261724: ubiquinol-cytochrome c reductase subunit 8 [K00418]
113245020: ubiquinol-cytochrome c reductase subunit 9 [K00419]
113242741: ubiquinol-cytochrome c reductase subunit 10 [K00420]
MGLL (113257268): monoglyceride lipase isoform X2 [K01054; EC 3.1.1.23]
ACSL4 (113241237): long-chain-fatty-acid--CoA ligase 4 isoform X1 [K01897; EC 6.2.1.3]
ACSL3 (113250403): fatty acid CoA ligase Acsl3 [K01897; EC 6.2.1.3]
ACSL5 (113251936): long-chain-fatty-acid--CoA ligase 5 [K01897; EC 6.2.1.3]
ACSL6 (113261700): long-chain-fatty-acid--CoA ligase 6 [K01897; EC 6.2.1.3]
ACSL1 (113262264): long-chain-fatty-acid--CoA ligase 1 isoform X1 [K01897; EC 6.2.1.3]
ATP5PB (113244431): ATP synthase F(0) complex subunit B1, mitochondrial [K02127]
ATP5MC3 (113250747): ATP synthase F(0) complex subunit C3, mitochondrial [K02128]
ATP5MC2 (113257544): ATP synthase F(0) complex subunit C2, mitochondrial [K02128]
ATP5MC1 (113265594): ATP synthase F(0) complex subunit C1, mitochondrial [K02128]
ATP5ME (113245737): F-type H+-transporting ATPase subunit e [K02129]
113259202: ATP synthase subunit f, mitochondrial-like [K02130]
ATP5MF (113267913): ATP synthase subunit f, mitochondrial isoform X2 [K02130]
113268090: ATP synthase subunit f, mitochondrial-like [K02130]
ATP5PF (113270115): ATP synthase-coupling factor 6, mitochondrial [K02131]
ATP5F1A (113253374): ATP synthase subunit alpha, mitochondrial [K02132]
ATP5F1B (113256410): ATP synthase subunit beta, mitochondrial [K02133; EC 7.1.2.2]
ATP5F1E (113258773): ATP synthase subunit epsilon, mitochondrial [K02135]
ATP5F1C (113241155): ATP synthase subunit gamma, mitochondrial isoform X1 [K02136]
ATP5PO (113263260): ATP synthase subunit O, mitochondrial [K02137]
ATP5PD (113244651): ATP synthase subunit d, mitochondrial [K02138]
ATP5MG (113260000): F-type H+-transporting ATPase subunit g [K02140]
113271014: F-type H+-transporting ATPase subunit g [K02140]
113271230: protoheme IX farnesyltransferase, mitochondrial isoform X1 [K02257; EC 2.5.1.141]
113265650: cytochrome c oxidase assembly protein subunit 11 [K02258]
COX15 (113251817): cytochrome c oxidase assembly protein COX15 homolog isoform X1 [K02259; EC 1.17.99.9]
113251944: cytochrome c oxidase assembly protein subunit 17 [K02260]
113252181: cytochrome c oxidase subunit 4 [K02263]
113258460: cytochrome c oxidase subunit 4 [K02263]
113240981: cytochrome c oxidase subunit 5a [K02264]
113246689: cytochrome c oxidase subunit 5b [K02265]
113262059: cytochrome c oxidase subunit 5b [K02265]
113255721: cytochrome c oxidase subunit 6a [K02266]
113267043: cytochrome c oxidase subunit 6a [K02266]
113267995: cytochrome c oxidase subunit 6a [K02266]
113244843: cytochrome c oxidase subunit 6b [K02267]
113247436: cytochrome c oxidase subunit 6b [K02267]
113264790: cytochrome c oxidase subunit 6b [K02267]
COX7A2L (113241827): cytochrome c oxidase subunit 7a [K02270]
113244847: cytochrome c oxidase subunit 7a [K02270]
113261110: cytochrome c oxidase subunit 7a [K02270]
113242144: cytochrome c oxidase subunit 7b [K02271]
113254915: cytochrome c oxidase subunit 7b [K02271]
113262375: cytochrome c oxidase subunit 7b [K02271]
113255131: cytochrome c oxidase subunit 7c [K02272]
113266334: cytochrome c oxidase subunit 7c [K02272]
113266789: cytochrome c oxidase subunit 7c [K02272]
113244192: cytochrome c oxidase subunit 8 [K02273]
113257418: GTPase HRas-like [K02833]
HRAS (125282300): GTPase HRas isoform X1 [K02833]
113245065: small subunit ribosomal protein S6e [K02991]
113247514: small subunit ribosomal protein S6e [K02991]
RPS6 (113260592): 40S ribosomal protein S6 [K02991]
113267539: small subunit ribosomal protein S6e [K02991]
SOS1 (113241630): LOW QUALITY PROTEIN: son of sevenless homolog 1 [K03099]
SOS2 (113266205): son of sevenless homolog 2 isoform X1 [K03099]
NDUFS1 (113250544): NADH-ubiquinone oxidoreductase 75 kDa subunit, mitochondrial [K03934; EC 7.1.1.2]
NDUFS2 (113246718): NADH dehydrogenase [ubiquinone] iron-sulfur protein 2, mitochondrial isoform X2 [K03935; EC 7.1.1.2]
NDUFS3 (113264954): NADH dehydrogenase [ubiquinone] iron-sulfur protein 3, mitochondrial isoform X2 [K03936; EC 7.1.1.2]
NDUFS4 (113263912): NADH dehydrogenase [ubiquinone] iron-sulfur protein 4, mitochondrial [K03937]
NDUFS5 (113268254): NADH dehydrogenase [ubiquinone] iron-sulfur protein 5 [K03938]
113249115: NADH dehydrogenase (ubiquinone) Fe-S protein 6 [K03939]
NDUFS6 (113260793): NADH dehydrogenase [ubiquinone] iron-sulfur protein 6, mitochondrial isoform X1 [K03939]
NDUFS7 (113242730): NADH dehydrogenase [ubiquinone] iron-sulfur protein 7, mitochondrial isoform X3 [K03940; EC 7.1.1.2]
NDUFS8 (113244009): NADH dehydrogenase [ubiquinone] iron-sulfur protein 8, mitochondrial isoform X1 [K03941; EC 7.1.1.2]
NDUFV1 (113244014): NADH dehydrogenase [ubiquinone] flavoprotein 1, mitochondrial [K03942; EC 7.1.1.2]
NDUFV2 (113253220): NADH dehydrogenase [ubiquinone] flavoprotein 2, mitochondrial [K03943; EC 7.1.1.2]
NDUFV3 (113254594): NADH dehydrogenase [ubiquinone] flavoprotein 3, mitochondrial isoform X1 [K03944]
NDUFA1 (113241285): NADH dehydrogenase [ubiquinone] 1 alpha subcomplex subunit 1 [K03945]
113242340: NADH dehydrogenase (ubiquinone) 1 alpha subcomplex subunit 1 [K03945]
113251926: NADH dehydrogenase (ubiquinone) 1 alpha subcomplex subunit 1 [K03945]
113257042: NADH dehydrogenase (ubiquinone) 1 alpha subcomplex subunit 1 [K03945]
113265763: NADH dehydrogenase (ubiquinone) 1 alpha subcomplex subunit 1 [K03945]
NDUFA2 (113261833): NADH dehydrogenase [ubiquinone] 1 alpha subcomplex subunit 2 [K03946]
NDUFA3 (113247437): NADH dehydrogenase [ubiquinone] 1 alpha subcomplex subunit 3 [K03947]
113253931: NADH dehydrogenase (ubiquinone) 1 alpha subcomplex subunit 3 [K03947]
113255751: NADH dehydrogenase (ubiquinone) 1 alpha subcomplex subunit 3 [K03947]
COXFA4L2 (113256390): NADH dehydrogenase [ubiquinone] 1 alpha subcomplex subunit 4-like 2 isoform X2 [K03948]
113256704: NADH dehydrogenase (ubiquinone) 1 alpha subcomplex subunit 4 [K03948]
COXFA4 (113260639): cytochrome c oxidase subunit NDUFA4 [K03948]
113266977: NADH dehydrogenase (ubiquinone) 1 alpha subcomplex subunit 4 [K03948]
NDUFA5 (125281294): NADH dehydrogenase [ubiquinone] 1 alpha subcomplex subunit 5 [K03949]
NDUFA6 (113241708): NADH dehydrogenase [ubiquinone] 1 alpha subcomplex subunit 6 [K03950]
NDUFA7 (113242904): NADH dehydrogenase [ubiquinone] 1 alpha subcomplex subunit 7 [K03951]
NDUFA8 (113266369): NADH dehydrogenase [ubiquinone] 1 alpha subcomplex subunit 8 [K03952]
NDUFA9 (113257995): NADH dehydrogenase [ubiquinone] 1 alpha subcomplex subunit 9, mitochondrial isoform X1 [K03953]
NDUFA10 (113249793): NADH dehydrogenase [ubiquinone] 1 alpha subcomplex subunit 10, mitochondrial isoform X1 [K03954]
NDUFAB1 (113267578): acyl carrier protein, mitochondrial [K03955]
NDUFA11 (113242864): NADH dehydrogenase [ubiquinone] 1 alpha subcomplex subunit 11 [K03956]
NDUFB1 (113267167): NADH dehydrogenase [ubiquinone] 1 beta subcomplex subunit 1 [K03957]
NDUFB2 (113265140): NADH dehydrogenase [ubiquinone] 1 beta subcomplex subunit 2, mitochondrial [K03958]
NDUFB3 (113250598): NADH dehydrogenase [ubiquinone] 1 beta subcomplex subunit 3 [K03959]
113259469: NADH dehydrogenase (ubiquinone) 1 beta subcomplex subunit 3 [K03959]
NDUFB4 (113252045): NADH dehydrogenase [ubiquinone] 1 beta subcomplex subunit 4 [K03960]
NDUFB5 (113254753): NADH dehydrogenase [ubiquinone] 1 beta subcomplex subunit 5, mitochondrial isoform X1 [K03961]
NDUFB6 (113260540): NADH dehydrogenase [ubiquinone] 1 beta subcomplex subunit 6 isoform X1 [K03962]
NDUFB7 (113247157): NADH dehydrogenase [ubiquinone] 1 beta subcomplex subunit 7 [K03963]
NDUFB8 (113251835): NADH dehydrogenase [ubiquinone] 1 beta subcomplex subunit 8, mitochondrial isoform X1 [K03964]
NDUFB9 (113252742): NADH dehydrogenase [ubiquinone] 1 beta subcomplex subunit 9 isoform X2 [K03965]
NDUFB10 (113245135): NADH dehydrogenase [ubiquinone] 1 beta subcomplex subunit 10 [K03966]
NDUFC1 (113255686): NADH dehydrogenase [ubiquinone] 1 subunit C1, mitochondrial [K03967]
NDUFC2 (113269364): NADH dehydrogenase [ubiquinone] 1 subunit C2 [K03968]
ADRB3 (113262101): beta-3 adrenergic receptor [K04143]
CNR1 (113264839): cannabinoid receptor 1 [K04277]
PRKACA (113247197): cAMP-dependent protein kinase catalytic subunit alpha [K04345; EC 2.7.11.11]
PRKACB (113254486): cAMP-dependent protein kinase catalytic subunit beta isoform X1 [K04345; EC 2.7.11.11]
FGFR1 (113262086): fibroblast growth factor receptor 1 isoform X1 [K04362; EC 2.7.10.1]
GRB2 (113244637): growth factor receptor-bound protein 2 [K04364]
RPS6KA6 (113242134): ribosomal protein S6 kinase alpha-6 [K04373; EC 2.7.11.1]
RPS6KA3 (113242238): ribosomal protein S6 kinase alpha-3 isoform X1 [K04373; EC 2.7.11.1]
RPS6KA2 (113259645): ribosomal protein S6 kinase alpha-2 isoform X2 [K04373; EC 2.7.11.1]
RPS6KA1 (113268455): ribosomal protein S6 kinase alpha-1 isoform X1 [K04373; EC 2.7.11.1]
MAP3K5 (113259481): mitogen-activated protein kinase kinase kinase 5 [K04426; EC 2.7.11.25]
MAP2K3 (113271318): dual specificity mitogen-activated protein kinase kinase 3 [K04432; EC 2.7.12.2]
MAPK11 (113241613): mitogen-activated protein kinase 11 [K04441; EC 2.7.11.24]
MAPK12 (113241615): mitogen-activated protein kinase 12 [K04441; EC 2.7.11.24]
MAPK14 (113243852): mitogen-activated protein kinase 14 isoform X1 [K04441; EC 2.7.11.24]
MAPK13 (113243854): mitogen-activated protein kinase 13 [K04441; EC 2.7.11.24]
ATF2 (113250749): cyclic AMP-dependent transcription factor ATF-2 isoform X1 [K04450]
113258223: neuroendocrine secretory protein 55 [K04632]
GNAS (113258768): LOW QUALITY PROTEIN: guanine nucleotide-binding protein G(s) subunit alpha isoforms XLas [K04632]
RPS6KB2 (113244028): ribosomal protein S6 kinase beta-2 [K04688; EC 2.7.11.1]
RPS6KB1 (113268897): ribosomal protein S6 kinase beta-1 isoform X1 [K04688; EC 2.7.11.1]
GCG (113249126): pro-glucagon isoform X2 [K05259]
ACTG1 (113244519): actin, cytoplasmic 2 isoform X2 [K05692]
ACTB (113267965): LOW QUALITY PROTEIN: actin, cytoplasmic 1 [K05692]
CREB1 (113250525): cyclic AMP-responsive element-binding protein 1 isoform X1 [K05870]
LIPE (113243521): hormone-sensitive lipase isoform X1 [K07188; EC 3.1.1.79]
PRKAA2 (113254619): 5'-AMP-activated protein kinase catalytic subunit alpha-2 [K07198; EC 2.7.11.31]
PRKAA1 (113260929): 5'-AMP-activated protein kinase catalytic subunit alpha-1 isoform X1 [K07198; EC 2.7.11.31]
PRKAB2 (113247754): 5'-AMP-activated protein kinase subunit beta-2 isoform X2 [K07199]
PRKAB1 (113267029): 5'-AMP-activated protein kinase subunit beta-1 [K07199]
PRKAG2 (113241494): 5'-AMP-activated protein kinase subunit gamma-2 isoform X7 [K07200]
PRKAG3 (113250445): 5'-AMP-activated protein kinase subunit gamma-3 isoform X1 [K07200]
PRKAG1 (113257659): 5'-AMP-activated protein kinase subunit gamma-1 isoform X2 [K07200]
PPARGC1A (113266747): peroxisome proliferator-activated receptor gamma coactivator 1-alpha isoform X4 [K07202]
MTOR (113270510): serine/threonine-protein kinase mTOR [K07203; EC 2.7.11.1]
RPTOR (113244532): regulatory-associated protein of mTOR isoform X1 [K07204]
TSC1 (113266547): hamartin isoform X1 [K07206]
TSC2 (113245080): LOW QUALITY PROTEIN: tuberin [K07207]
RHEB (113241493): GTP-binding protein Rheb isoform X1 [K07208]
PRKG1 (113258870): cGMP-dependent protein kinase 1 isoform X1 [K07376; EC 2.7.11.12]
KRAS (113257792): GTPase KRas isoform X1 [K07827]
NRAS (113244394): GTPase NRas isoform X2 [K07828]
ADCY1 (113257705): adenylate cyclase type 1 [K08041; EC 4.6.1.1]
ADCY2 (113260807): adenylate cyclase type 2 [K08042; EC 4.6.1.1]
ADCY3 (113270586): adenylate cyclase type 3 [K08043; EC 4.6.1.1]
ADCY4 (113246056): adenylate cyclase type 4 isoform X1 [K08044; EC 4.6.1.1]
ADCY5 (113252326): adenylate cyclase type 5 [K08045; EC 4.6.1.1]
ADCY6 (113257671): adenylate cyclase type 6 isoform X1 [K08046; EC 4.6.1.1]
ADCY7 (113252223): adenylate cyclase type 7 isoform X1 [K08047; EC 4.6.1.1]
ADCY8 (113252717): adenylate cyclase type 8 [K08048; EC 4.6.1.1]
ADCY9 (113270857): adenylate cyclase type 9 [K08049; EC 4.6.1.1]
MLST8 (113245112): target of rapamycin complex subunit LST8 isoform X1 [K08266]
PPARG (113257185): peroxisome proliferator-activated receptor gamma isoform X1 [K08530]
CPT1A (113243994): carnitine O-palmitoyltransferase 1, liver isoform isoform X3 [K08765; EC 2.3.1.21]
CPT2 (113254653): carnitine O-palmitoyltransferase 2, mitochondrial isoform X2 [K08766; EC 2.3.1.21]
PLIN1 (113263691): perilipin-1 [K08768]
UCP1 (113255481): mitochondrial brown fat uncoupling protein 1 isoform X1 [K08769]
NDUFAF3 (113256858): NADH dehydrogenase [ubiquinone] 1 alpha subcomplex assembly factor 3 [K09008]
CREB5 (113262153): cyclic AMP-responsive element-binding protein 5 isoform X2 [K09047]
CREB3L3 (113242823): cyclic AMP-responsive element-binding protein 3-like protein 3 isoform X2 [K09048]
CREB3L4 (113245324): cyclic AMP-responsive element-binding protein 3-like protein 4 isoform X1 [K09048]
CREB3 (113260470): cyclic AMP-responsive element-binding protein 3 [K09048]
CREB3L2 (113264732): cyclic AMP-responsive element-binding protein 3-like protein 2 isoform X1 [K09048]
CREB3L1 (113264990): cyclic AMP-responsive element-binding protein 3-like protein 1 [K09048]
113261044: adenylate cyclase type 10-like [K11265; EC 4.6.1.1]
ADCY10 (113262877): adenylate cyclase type 10 [K11265; EC 4.6.1.1]
ACTL6A (113254722): actin-like protein 6A isoform X1 [K11340]
NDUFB11 (113265993): NADH dehydrogenase [ubiquinone] 1 beta subcomplex subunit 11, mitochondrial [K11351]
NDUFA12 (113256147): NADH dehydrogenase [ubiquinone] 1 alpha subcomplex subunit 12 [K11352]
113265845: NADH dehydrogenase (ubiquinone) 1 alpha subcomplex subunit 12 [K11352]
NDUFA13 (113256757): NADH dehydrogenase [ubiquinone] 1 alpha subcomplex subunit 13 [K11353]
SIRT6 (113242824): NAD-dependent protein deacylase sirtuin-6 isoform X2 [K11416; EC 2.3.1.286]
KDM1A (113268534): lysine-specific histone demethylase 1A isoform X1 [K11450; EC 1.14.99.66]
SMARCA4 (113243008): transcription activator BRG1 isoform X1 [K11647; EC 5.6.2.-]
SMARCA2 (113270180): probable global transcription activator SNF2L2 isoform X1 [K11647; EC 5.6.2.-]
SMARCB1 (113247081): SWI/SNF-related matrix-associated actin-dependent regulator of chromatin subfamily B member 1 isoform X1 [K11648]
SMARCC2 (113256434): SWI/SNF complex subunit SMARCC2 isoform X1 [K11649]
SMARCC1 (113256819): SWI/SNF complex subunit SMARCC1 [K11649]
SMARCD3 (113241487): SWI/SNF-related matrix-associated actin-dependent regulator of chromatin subfamily D member 3 [K11650]
SMARCD1 (113257631): SWI/SNF-related matrix-associated actin-dependent regulator of chromatin subfamily D member 1 [K11650]
SMARCD2 (113265284): SWI/SNF-related matrix-associated actin-dependent regulator of chromatin subfamily D member 2 [K11650]
SMARCE1 (113265474): SWI/SNF-related matrix-associated actin-dependent regulator of chromatin subfamily E member 1 [K11651]
ACTL6B (113267524): actin-like protein 6B [K11652]
ARID1B (113259591): AT-rich interactive domain-containing protein 1B isoform X1 [K11653]
ARID1A (113268454): AT-rich interactive domain-containing protein 1A isoform X1 [K11653]
NPR1 (113245333): atrial natriuretic peptide receptor 1 isoform X1 [K12323; EC 4.6.1.2]
NPPA (113270670): natriuretic peptides A [K12334]
NPPB (113270669): natriuretic peptide B [K12335]
FRS2 (113256286): fibroblast growth factor receptor substrate 2 [K12461]
SLC25A20 (113256849): mitochondrial carnitine/acylcarnitine carrier protein [K15109]
SLC25A29 (113267277): mitochondrial basic amino acids transporter isoform X1 [K15109]
KDM3A (113242954): lysine-specific demethylase 3A isoform X1 [K15601; EC 1.14.11.65]
KDM3B (113261789): lysine-specific demethylase 3B isoform X1 [K15601; EC 1.14.11.65]
AKT1S1 (113243278): proline-rich AKT1 substrate 1 isoform X1 [K16184]
BMP8A (113249560): bone morphogenetic protein 8 [K16622]
BMP8B (125283071): bone morphogenetic protein 8 [K16622]
PNPLA2 (113248812): patatin-like phospholipase domain-containing protein 2 [K16816; EC 3.1.1.3]
113263286: cytochrome c oxidase assembly protein COX18, mitochondrial isoform X1 [K17797]
NDUFAF1 (113242009): NADH dehydrogenase [ubiquinone] 1 alpha subcomplex assembly factor 1 [K18159]
NDUFAF2 (113255305): NADH dehydrogenase [ubiquinone] 1 alpha subcomplex assembly factor 2 [K18160]
NDUFAF4 (113264809): NADH dehydrogenase [ubiquinone] 1 alpha subcomplex assembly factor 4 [K18161]
NDUFAF5 (113258328): NADH dehydrogenase [ubiquinone] 1 alpha subcomplex assembly factor 5 [K18162; EC 2.1.1.-]
NDUFAF6 (113252915): NADH dehydrogenase [ubiquinone] 1 alpha subcomplex assembly factor 6 [K18163]
NDUFAF7 (113241364): NADH dehydrogenase [ubiquinone] 1 alpha subcomplex assembly factor 7 [K18164]
113265403: cytochrome c oxidase assembly factor 3, animal type [K18175]
113269300: cytochrome c oxidase assembly factor 4 [K18177]
113246791: cytochrome c oxidase assembly factor 5 [K18178]
113259016: cytochrome c oxidase assembly factor 6 [K18179]
113254662: cytochrome c oxidase assembly factor 7 [K18180]
113270384: cytochrome c oxidase assembly protein subunit 16 [K18182]
113247739: cytochrome c oxidase assembly protein subunit 19 [K18183]
113262953: cytochrome c oxidase assembly protein subunit 20 [K18184]
PRKG2 (113263226): cGMP-dependent protein kinase 2 [K19477; EC 2.7.11.12]
CPT1C (113243286): carnitine O-palmitoyltransferase 1, brain isoform [K19524; EC 2.3.1.21]
DPF1 (113243627): zinc finger protein neuro-d4 [K22198]
DPF3 (113270371): zinc finger protein DPF3 isoform X1 [K22198]
KLB (113262421): beta-klotho isoform X1 [K22404]
PRDM16 (113270599): histone-lysine N-methyltransferase PRDM16 isoform X3 [K22410; EC 2.1.1.367]
ZNF516 (113253533): zinc finger protein 516 isoform X1 [K22411]
FGF21 (113243199): fibroblast growth factor 21 [K22429]
NDUFAF8 (113244524): NADH dehydrogenase [ubiquinone] 1 alpha subcomplex assembly factor 8 isoform X1 [K24726]

This pathway is Thermogenesis - Ursus arctos (brown bear).
KEGG pathway uah04714
Class: Organismal Systems > Environmental adaptation

Thermogenesis is essential for warm-blooded animals, ensuring normal cellular and physiological function under conditions of environmental challenge. Thermogenesis in brown and beige adipose tissue is mainly controlled by norepinephrine, which is released from sympathetic nervous system in response to cold or dietary stimuli. The mitochondrial uncoupling protein 1 (UCP1) is responsible for the process whereby chemical energy is converted into heat in these adipocytes. Activation of these adipocytes leads to an increase in calorie consumption and is expected to improve overweight conditions, providing a potential strategy for treating obesity and its related metabolic disorders.
